# Ubiquinone and other terpenoid-quinone biosynthesis - Caldithrix abyssi
KEGG pathway caby00130
Organism: Caldithrix abyssi (Prokaryotes > Bacteria > Calditrichota > Caldithrix)
The steps and any description are KEGG's general ones. This genome's genes are matched to them by orthology.
Class: Metabolism > Metabolism of cofactors and vitamins

Menaquinone biosynthesis, futalosine pathway (module M00930, partly present)
1) Chorismate => 3-[(1-Carboxyvinyl)oxy]benzoate. Chorismate <=> 3-[(1-Carboxyvinyl)oxy]benzoate + H2O (R10666, EC 4.2.1.151). Catalysed by chorismate dehydratase: mqnA (Cabys_3285).
2) 3-[(1-Carboxyvinyl)oxy]benzoate => 6-Amino-6-deoxyfutalosine. S-Adenosyl-L-methionine + 3-[(1-Carboxyvinyl)oxy]benzoate + H2O <=> 6-Amino-6-deoxyfutalosine + L-Methionine + HCO3- (R10667, EC 2.5.1.120). Catalysed by aminodeoxyfutalosine synthase: mqnE (Cabys_3286).
3) 6-Amino-6-deoxyfutalosine => Futalosine. 6-Amino-6-deoxyfutalosine + H2O <=> Futalosine + Ammonia (R10695, EC 3.5.4.40). Catalysed by aminodeoxyfutalosine deaminase: Cabys_3283.
4) Futalosine => Dehypoxanthine futalosine. Reaction R08587. No gene is listed for this step.
5) Dehypoxanthine futalosine => Cyclic dehypoxanthine futalosine. Dehypoxanthine futalosine + S-Adenosyl-L-methionine <=> Cyclic dehypoxanthine futalosine + 5'-Deoxyadenosine + L-Methionine (R08588, EC 1.21.98.1). Catalysed by cyclic dehypoxanthinyl futalosine synthase: mqnC (Cabys_3284).
6) Cyclic dehypoxanthine futalosine => 1,4-Dihydroxy-6-naphthoate. Cyclic dehypoxanthine futalosine <=> 1,4-Dihydroxy-6-naphthoate + Glycerone (R08589, EC 4.1.99.29). Catalysed by 5,8-dihydroxy-2-naphthoate synthase: mqnD (Cabys_318).

Further reactions
  4-Hydroxybenzoate + all-trans-Polyprenyl diphosphate => 4-Hydroxy-3-polyprenylbenzoate. all-trans-Polyprenyl diphosphate + 4-Hydroxybenzoate <=> 4-Hydroxy-3-polyprenylbenzoate + Diphosphate (R05000, EC 2.5.1.39). Catalysed by 4-hydroxybenzoate polyprenyltransferase: Cabys_3282.
  2-Methoxy-6-all-trans-polyprenyl-1,4-benzoquinol => 5-Methoxy-2-methyl-3-(all-trans-polyprenyl)benzene-1,4-diol. S-Adenosyl-L-methionine + 2-Methoxy-6-all-trans-polyprenyl-1,4-benzoquinol <=> S-Adenosyl-L-homocysteine + 5-Methoxy-2-methyl-3-(all-trans-polyprenyl)benzene-1,4-diol (R09737, EC 2.1.1.201). Catalysed by demethylmenaquinone methyltransferase / 2-methoxy-6-polyprenyl-1,4-benzoquinol methylase: menG (Cabys_3280).
  Demethylmenaquinol => Menaquinol. Demethylmenaquinol + S-Adenosyl-L-methionine <=> Menaquinol + S-Adenosyl-L-homocysteine (R09736, EC 2.1.1.163). Catalysed by demethylmenaquinone methyltransferase / 2-methoxy-6-polyprenyl-1,4-benzoquinol methylase: menG.
  4-Hydroxy-3-polyprenylbenzoate => 2-Polyprenylphenol. 2-Polyprenylphenol + CO2 <=> 4-Hydroxy-3-polyprenylbenzoate (R04985, EC 4.1.1.98). Catalysed by 4-hydroxy-3-polyprenylbenzoate decarboxylase: Cabys_548; flavin prenyltransferase: Cabys_3281.
  2-Polyprenyl-6-methoxy-1,4-benzoquinone + S-Adenosyl-L-methionine <=> 2-Polyprenyl-3-methyl-6-methoxy-1,4-benzoquinone + S-Adenosyl-L-homocysteine (R08774). Catalysed by demethylmenaquinone methyltransferase / 2-methoxy-6-polyprenyl-1,4-benzoquinol methylase: menG.
